One subsystem of Gut microbiome atlas model msp_0782, a genome-scale metabolic model of Candidatus Gastranaerophilales bacterium MH 37 & HUM 20 / Melainabacteria sp. 35 41 (metagenomic species pangenome msp_0782): 11 reactions.
The model file names no subsystems; reactions are grouped by the subsystem or pathway that their identifiers have in BiGG, VMH, KEGG or MetaCyc, so a group may be only a fragment of its pathway.

reaction | equation | compartment | EC | gene rule | PMID
sn-Glycerol-3-phosphate:NAD+ 2-oxidoreductase | NADH + H+ + Glycerone-phosphate → NAD + Glycerol-3-phosphate | cytosol | 1.1.1.8, 1.1.1.94, 1.1.1.261 | - | -
CTP:sn-glycerol-3-phosphate cytidylyltransferase | CTP + Glycerol-3-phosphate ⇌ PPi + CDPglycerol | cytosol | 2.7.7.39 | - | -
CDPglycerol phosphoglycerohydrolase | H2O + CDPglycerol → CMP + Glycerol-3-phosphate | cytosol | 3.6.1.16 | - | -
CDPdiacylglycerol:sn-glycerol-3-phosphate 3-phosphatidyltransferase | Glycerol-3-phosphate + CDP-diacylglycerol → CMP + Phosphatidylglycerophosphate | cytosol | 2.7.8.5 | - | -
sn-Glycero-3-phosphocholine glycerophosphohydrolase | H2O + Glycerophosphocholine → Glycerol-3-phosphate + Choline | cytosol | 3.1.4.2, 3.1.4.46 | - | -
sn-Glycero-3-phosphoethanolamine glycerophosphohydrolase | H2O + Glycerophosphoethanolamine → Glycerol-3-phosphate + Aminoethanol | cytosol | 3.1.4.2, 3.1.4.46 | - | -
Phosphatidylcholine phosphatidohydrolase | H2O + Lecithin → Choline + 1,2-diacyl-sn-glycerol 3-phosphate | cytosol | 3.1.4.4 | - | -
CTP:phosphatidate cytidyltransferase | CTP + 1,2-diacyl-sn-glycerol 3-phosphate ⇌ PPi + CDP-diacylglycerol | cytosol | 2.7.7.41 | - | -
rxn06081 | CDP-diacylglycerol + Phosphatidylglycerol → CMP + Cardiolipin | cytosol | 2.7.8.- | - | -
Phosphatidylethanolamine phosphatidohydrolase | H2O + H+ + Phosphatidylethanolamine → Aminoethanol + 1,2-diacyl-sn-glycerol 3-phosphate | cytosol | 3.1.4.4 | - | -
rxn06233 | NADPH + H+ + Acylglycerone phosphate → NADP + 1-Acyl-sn-glycerol 3-phosphate | cytosol | 1.1.1.101 | - | -

Subsystem: Glycerophospholipid metabolism